Organism: Lentilactobacillus kosonis. Proteins placed by automatic annotation (unreviewed entries).

Member: N-acetylglucosaminyldiphosphoundecaprenol N-acetyl-beta-D-mannosaminyltransferase (EC 2.4.1.187). Genes: NBRC111893_730 (A0A401FJP4)
  UDP-N-acetyl-alpha-D-mannosamine + N-acetyl-alpha-D-glucosaminyl-di-trans,octa-cis-undecaprenyl diphosphate = N-acetyl-beta-D-mannosaminyl-(1->4)-N-acetyl-alpha-D-glucosaminyl di-trans,octa-cis-undecaprenyl diphosphate + UDP + H(+) [RHEA:16053]

Pathway: teichoic acid biosynthesis (cell wall biogenesis) in Lentilactobacillus kosonis.
